Organism: Rhodopirellula islandica. Proteins placed by automatic annotation (unreviewed entries).

Sub-pathway: (S)-dihydroorotate from bicarbonate
Step 1 of 3: carbamoyl-phosphate synthase (glutamine-hydrolyzing) (EC 6.3.5.5); glutaminase (EC 3.5.1.2). Genes: carA (RISK_001740, A0A0J1ELW5)
  hydrogencarbonate + L-glutamine + 2 ATP + H2O = carbamoyl phosphate + L-glutamate + 2 ADP + phosphate + 2 H(+) [RHEA:18633]
  L-glutamine + H2O = L-glutamate + NH4(+) [RHEA:15889]
Step 1 of 3: carbamoyl-phosphate synthase (glutamine-hydrolyzing) (EC 6.3.5.5); carbamoyl-phosphate synthase (ammonia) (EC 6.3.4.16). Genes: carB (RISK_004909, A0A0J1B9D6)
  hydrogencarbonate + L-glutamine + 2 ATP + H2O = carbamoyl phosphate + L-glutamate + 2 ADP + phosphate + 2 H(+) [RHEA:18633]
  hydrogencarbonate + NH4(+) + 2 ATP = carbamoyl phosphate + 2 ADP + phosphate + 2 H(+) [RHEA:18029]
Step 2 of 3: aspartate carbamoyltransferase (EC 2.1.3.2). Genes: pyrB (RISK_004381, A0A0J1BA38)
  carbamoyl phosphate + L-aspartate = N-carbamoyl-L-aspartate + phosphate + H(+) [RHEA:20013]

Sub-pathway: UMP from orotate
Step 1 of 2: orotate phosphoribosyltransferase (EC 2.4.2.10). Genes: pyrE (RISK_006600, A0A0J1E7J9)
  orotidine 5'-phosphate + diphosphate = orotate + 5-phospho-alpha-D-ribose 1-diphosphate [RHEA:10380]
Step 2 of 2: orotidine-5'-phosphate decarboxylase (EC 4.1.1.23). Genes: pyrF (RISK_003409, A0A0J1BCJ3)
  orotidine 5'-phosphate + H(+) = UMP + CO2 [RHEA:11596]

Not placed at a step:
Member. Genes: pyrD (RISK_004697, A0A0J1B9H2)
  (S)-dihydroorotate + A = orotate + AH2 [RHEA:18073]
Other members. Genes: RISK_002719 (A0A0J1BF58), RISK_001131 (A0A0J1BJY0)

Pathway: UMP biosynthesis via de novo pathway (pyrimidine metabolism) in Rhodopirellula islandica.
